Organism: Acidilutibacter cellobiosedens. Proteins placed by automatic annotation (unreviewed entries).

Sub-pathway: N-formimidoyl-L-glutamate from L-histidine
Step 1 of 3: histidine ammonia-lyase (EC 4.3.1.3). Genes: hutH (EQM13_04090, A0A410QA17)
  L-histidine = trans-urocanate + NH4(+) [RHEA:21232]
Step 2 of 3: urocanate hydratase (EC 4.2.1.49). Genes: EQM13_04105 (A0A410QA13)
  4-imidazolone-5-propanoate = trans-urocanate + H2O [RHEA:13101]
Step 3 of 3: imidazolonepropionase (EC 3.5.2.7). Genes: hutI (EQM13_04110, A0A410Q9Z9)
  4-imidazolone-5-propanoate + H2O = N-formimidoyl-L-glutamate [RHEA:23660]

Not placed at a step:
Other members. Genes: ftcD (EQM13_04095, A0A410QA98)

Pathway: L-histidine degradation into L-glutamate (amino-acid degradation) in Acidilutibacter cellobiosedens.
